Carbohydrate-active enzymes of one genome, by CAZy family (locus or protein name [GenBank protein]).
Glycoside Hydrolases (GH) in 16 proteins; GlycosylTransferases (GT) in 20 proteins; Carbohydrate Esterases (CE) in 2 proteins; Carbohydrate-Binding Modules (CBM) in 7 proteins

GH4 (1): WG909_12515 [WXR61108.1]
GH13 (3): WG909_00535 [WXR61728.1]; WG909_03985 (TreC) [WXR62406.1]; WG909_02325 [WXR62081.1]
GH14+CBM20 (1): WG909_04350 [WXR62478.1]
GH18 (2): WG909_09795 [WXR60577.1]; WG909_14500 [WXR61497.1]
GH18+CBM2+GH18 (1): WG909_09395 [WXR60528.1]
GH23 (1): WG909_01920 [WXR62001.1]
GH26 (1): WG909_07880 [WXR60246.1]
GH65 (1): WG909_02320 [WXR62080.1]
GH73 (1): WG909_01720 [WXR61962.1]
GH123 (1): WG909_08340 [WXR60322.1]
GH170 (1): WG909_12520 [WXR61109.1]
GH171 (1): WG909_09765 [WXR60571.1]
GT2 (5): WG909_10815 [WXR60779.1]; WG909_01385 [WXR61897.1]; WG909_10840 [WXR60784.1]; WG909_10825 [WXR60781.1]; WG909_07140 [WXR62950.1]
GT4 (5): WG909_07535 [WXR63026.1]; WG909_11550 [WXR60922.1]; WG909_07275 [WXR62977.1]; WG909_10830 [WXR60782.1]; WG909_07550 [WXR63029.1]
GT5 (1): WG909_02585 (GlgA) [WXR62132.1]
GT26 (1): WG909_03325 [WXR62276.1]
GT28 (3): WG909_06935 [WXR62935.1]; WG909_01995 (MurG) [WXR62015.1]; WG909_08660 [WXR60386.1]
GT35 (1): WG909_02580 [WXR62131.1]
GT51 (1): WG909_02420 [WXR62100.1]
GT119 (2): WG909_02000 (FtsW) [WXR62016.1]; WG909_01825 (RodA) [WXR61983.1]
GTnc (1): WG909_03625 (PseG) [WXR62334.1]
CE4 (1): WG909_10665 [WXR60749.1]
CE9 (1): WG909_03895 (NagA) [WXR62388.1]
CBM48+GH13 (1): WG909_02600 (GlgB) [WXR62135.1]
CBM50 (4): WG909_14095 [WXR61416.1]; WG909_06665 [WXR62885.1]; WG909_10335 [WXR60684.1]; WG909_02620 [WXR62139.1]

The entry described above is Peptostreptococcaceae bacterium AGR-M142.